A KEGG organism pathway
Organism: Luteimonas yindakuii (Prokaryotes > Bacteria > other Gammaproteobacteria > Luteimonas)
Derived from the reference map by orthology, which does not show that the pathway is active here.

Reactions
- 2-Hydroxymuconate semialdehyde => 2-Hydroxymuconate. 2-Hydroxymuconate semialdehyde + NAD+ + H2O <=> 2-Hydroxymuconate + NADH + H+ (R02762, EC 1.2.1.85). Catalysed by aminomuconate-semialdehyde/2-hydroxymuconate-6-semialdehyde dehydrogenase: E5843_08240.
- 3-Oxoadipyl-CoA => Succinyl-CoA + Acetyl-CoA. Succinyl-CoA + Acetyl-CoA <=> CoA + 3-Oxoadipyl-CoA (R00829, EC 2.3.1.16). Catalysed by acetyl-CoA acyltransferase: E5843_07425.
- 3-Hydroxypimeloyl-CoA => 3-Oxopimeloyl-CoA. 3-Hydroxypimeloyl-CoA + NAD+ <=> 3-Oxopimeloyl-CoA + NADH + H+ (R05305, EC 1.1.1.35). Catalysed by 3-hydroxyacyl-CoA dehydrogenase / enoyl-CoA hydratase / 3-hydroxybutyryl-CoA epimerase: E5843_10365; 3-hydroxyacyl-CoA dehydrogenase: E5843_07430.
- 3-Oxopimeloyl-CoA => Glutaryl-CoA. 3-Oxopimeloyl-CoA + CoA <=> Glutaryl-CoA + Acetyl-CoA (R05586, EC 2.3.1.16). Catalysed by acetyl-CoA acyltransferase: E5843_07425.
- Glutaryl-CoA => Crotonoyl-CoA. Glutaryl-CoA + Electron-transferring flavoprotein <=> Crotonoyl-CoA + Reduced electron-transferring flavoprotein + CO2 (R02488, EC 1.3.8.6). Catalysed by glutaryl-CoA dehydrogenase: E5843_10215.
- Crotonoyl-CoA => (S)-3-Hydroxybutanoyl-CoA. (S)-3-Hydroxybutanoyl-CoA <=> Crotonoyl-CoA + H2O (R03026, EC 4.2.1.17). Catalysed by 3-hydroxyacyl-CoA dehydrogenase / enoyl-CoA hydratase / 3-hydroxybutyryl-CoA epimerase: E5843_10365.
- Acetoacetyl-CoA => Acetyl-CoA. 2 Acetyl-CoA <=> CoA + Acetoacetyl-CoA (R00238, EC 2.3.1.16, 2.3.1.9). Catalysed by acetyl-CoA C-acetyltransferase: E5843_01045, E5843_06630; acetyl-CoA acyltransferase: E5843_07425.

This pathway is Benzoate degradation - Luteimonas yindakuii.
KEGG pathway lus00362
Class: Metabolism > Xenobiotics biodegradation and metabolism
